# Pentose and glucuronate interconversions - Actinobacillus indolicus
KEGG pathway aio00040
Organism: Actinobacillus indolicus (Prokaryotes > Bacteria > other Gammaproteobacteria > Actinobacillus)
Derived from the reference map by orthology, which does not show that the pathway is active here.
Class: Metabolism > Carbohydrate metabolism

Reactions:
- D-Glucose 1-phosphate => UDP-glucose. UTP + D-Glucose 1-phosphate <=> Diphosphate + UDP-glucose (R00289, EC 2.7.7.9). Catalysed by UTP--glucose-1-phosphate uridylyltransferase: galU (EXH44_00255).
- D-Ribulose 5-phosphate <=> D-Xylulose 5-phosphate (R01529, EC 5.1.3.1). Catalysed by ribulose-phosphate 3-epimerase: EXH44_06080.
- D-Arabinose <=> D-Ribulose (R01577, EC 5.3.1.3). Catalysed by L-fucose/D-arabinose isomerase: fucI (EXH44_05445).
- D-Ribulose => D-Ribulose 1-phosphate. ATP + D-Ribulose <=> ADP + D-Ribulose 1-phosphate (R12695, EC 2.7.1.51). Catalysed by L-fuculokinase: fucK (EXH44_05450).
- D-Ribulose 1-phosphate <=> Glycerone phosphate + Glycolaldehyde (R12696, EC 4.1.2.17). Catalysed by L-fuculose-phosphate aldolase: fucA (EXH44_05460).

Compounds on the reference map, across all species:
Pyruvate; 2-Oxoglutarate; UDP-glucose; D-Glucose 1-phosphate; Glycerone phosphate; Glycerol; UDP-glucuronate; D-Xylose; D-Glucuronate; D-Ribulose 5-phosphate; 2-Dehydro-3-deoxy-D-gluconate; D-Arabinose; D-Xylulose 5-phosphate; L-Arabinose; Glycolaldehyde; D-Ribulose; D-Xylulose; L-Xylulose; D-Galacturonate; Xylitol; 2,5-Dioxopentanoate; Pectate; Ribitol; D-Lyxose; D-Xylonate; L-Ribulose; D-Mannonate; L-Arabitol; D-Tagaturonate; 3-Dehydro-L-gulonate; Pectin; CDP-ribitol; L-Gulonate; D-Altronate; D-Fructuronate; D-Ribitol 5-phosphate; L-Ribulose 5-phosphate; L-Lyxose; D-Arabitol; D-Xylonolactone; Digalacturonate; L-Glyceraldehyde; D-Xylono-1,4-lactone; beta-D-Glucuronoside; L-Xylulose 5-phosphate; 2-Dehydro-3-deoxy-D-xylonate; 5-Dehydro-4-deoxy-D-glucuronate; (4S)-4,6-Dihydroxy-2,5-dioxohexanoate; (4R,5S)-4,5,6-Trihydroxy-2,3-dioxohexanoate; D-Glucuronate 1-phosphate; L-Xylonate; L-Lyxonate; 4-(4-Deoxy-alpha-D-gluc-4-enuronosyl)-D-galacturonate; L-Xylulose 1-phosphate; 3-Dehydro-L-gulonate 6-phosphate; L-Galactonate; 2-Dehydro-3-deoxy-L-galactonate; D-Ribulose 1-phosphate; 4-Deoxy-L-threo-hex-4-enopyranuronate

Related pathways:
- Glycolysis / Gluconeogenesis; Citrate cycle (TCA cycle); Pentose phosphate pathway; Galactose metabolism; Starch and sucrose metabolism; Amino sugar and nucleotide sugar metabolism; Glycerolipid metabolism; Inositol phosphate metabolism; Riboflavin metabolism
